Photosynthesis - Gloeocapsopsis dulcis
KEGG pathway gdu00195
Organism: Gloeocapsopsis dulcis (Prokaryotes > Bacteria > Cyanobacteriota > Gloeocapsopsis)
Genes are placed on KEGG's reference pathway by orthology. The organism may not use every step.
Class: Metabolism > Energy metabolism

Photosynthesis in green plants and specialized bacteria is the process of utilizing light energy to synthesize organic compounds from carbon dioxide and water. It consists of the light dependent part (light reaction) and the light independent part (dark reaction, carbon fixation). The light reaction takes place in thylakoid, a membrane-bound compartment inside chloroplasts and cyanobacteria. The light energy is used by photosystems I and II to generate proton motive force and reducing power (NADPH or NADH). The proton motive force is used by ATP synthase to generate ATP, essentially in the same way as the mitochondrial respiratory chain. The supplies of ATP and NAD(P)H are then used to fix carbon dioxide.

Reactions:
Plastoquinol + Oxidized plastocyanin => Plastoquinone + Reduced plastocyanin. Plastoquinol + 2 Oxidized plastocyanin + 2 H+ <=> Plastoquinone + 2 Reduced plastocyanin + 4 H+ (R03817, EC 7.1.1.6). Catalysed by cytochrome b6-f complex iron-sulfur subunit: P0S91_06625.
Plastoquinone + H2O => Plastoquinol + Oxygen. 2 H2O + 2 Plastoquinone + 4 hn <=> Oxygen + 2 Plastoquinol (R09503, EC 1.10.3.9). Catalysed by photosystem II P680 reaction center D1 protein: psbA (P0S91_06390), psbA (P0S91_09060), psbA (P0S91_09280), psbA (P0S91_18020), psbA (P0S91_18025); photosystem II P680 reaction center D2 protein: psbD (P0S91_11890), psbD (P0S91_23495).
Reduced plastocyanin + Oxidized ferredoxin => Oxidized plastocyanin + Reduced ferredoxin. Reduced plastocyanin + Oxidized ferredoxin + hn <=> Oxidized plastocyanin + Reduced ferredoxin (R09542, EC 1.97.1.12). Catalysed by photosystem I P700 chlorophyll a apoprotein A1: psaA (P0S91_13235); photosystem I P700 chlorophyll a apoprotein A2: psaB (P0S91_07520), psaB (P0S91_13230); photosystem I iron-sulfur center: psaC (P0S91_00495).

Other genes on the map:
petN (P0S91_01410): cytochrome b6-f complex subunit PetN [K03689]
P0S91_02735: 2Fe-2S iron-sulfur cluster-binding protein [K02639]
P0S91_03055: PetM family cytochrome b6-f complex subunit 7 [K02643]
P0S91_03925: photosystem II reaction center protein I [K02710]
psbH (P0S91_04005): photosystem II reaction center protein PsbH [K02709]
psbE (P0S91_05395): cytochrome b559 subunit alpha [K02707]
psbF (P0S91_05400): cytochrome b559 subunit beta [K02708]
P0S91_05405: photosystem II reaction center protein L [K02713]
P0S91_05410: photosystem II reaction center protein J [K02711]
psaI (P0S91_05415): photosystem I reaction center subunit VIII [K02696]
psaX (P0S91_06415): photosystem I protein PsaX [K02702]
petA (P0S91_06620): apocytochrome f [K02634]
psbM (P0S91_08215): photosystem II reaction center protein PsbM [K02714]
P0S91_08710: 2Fe-2S iron-sulfur cluster-binding protein [K02639]
atpC (P0S91_08935): ATP synthase F1 subunit epsilon [K02114]
atpD (P0S91_08940): F0F1 ATP synthase subunit beta [K02112; EC 7.1.2.2, 7.2.2.1]
P0S91_09005: chlorophyll a/b binding light-harvesting protein [K02705]
P0S91_09015: photosystem I reaction center subunit XI [K02699]
psbZ (P0S91_09150): photosystem II reaction center protein PsbZ [K02724]
petD (P0S91_09990): cytochrome b6-f complex subunit IV [K02637]
P0S91_10790: ferredoxin [K02639]
atpB (P0S91_13465): F0F1 ATP synthase subunit A [K02108]
atpE (P0S91_13470): ATP synthase F0 subunit C [K02110]
P0S91_13475: F0F1 ATP synthase subunit B' [K02109]
P0S91_13480: F0F1 ATP synthase subunit B [K02109]
atpH (P0S91_13485): ATP synthase F1 subunit delta [K02113]
atpA (P0S91_13490): F0F1 ATP synthase subunit alpha [K02111; EC 7.1.2.2, 7.2.2.1]
P0S91_13495: F0F1 ATP synthase subunit gamma [K02115]
psbP (P0S91_14285): photosystem II reaction center PsbP [K02717]
psb28 (P0S91_15070): photosystem II reaction center protein Psb28 [K08903]
petG (P0S91_15260): cytochrome b6-f complex subunit PetG [K02640]
psaK (P0S91_17000): photosystem I reaction center subunit PsaK [K02698]
P0S91_18565: photosystem II manganese-stabilizing polypeptide [K02716]
P0S91_19240: photosystem II reaction center X protein [K02722]
psb27 (P0S91_19780): photosystem II protein Psb27 [K08902]
P0S91_19950: 2Fe-2S iron-sulfur cluster-binding protein [K02639]
psbV (P0S91_21255): photosystem II cytochrome c-550 [K02720]
psbV2 (P0S91_21260): photosystem II cytochrome PsbV2 [K02720]
petE (P0S91_21265): plastocyanin [K02638]
P0S91_21270: c-type cytochrome [K08906]
psaM (P0S91_21615): photosystem I reaction center subunit XII [K02700]
psbU (P0S91_21770): photosystem II complex extrinsic protein PsbU [K02719]
P0S91_21860: phycobilisome linker polypeptide [K02641; EC 1.18.1.2]
psbB (P0S91_22115): photosystem II chlorophyll-binding protein CP47 [K02704]
P0S91_22120: photosystem II reaction center protein T [K02718]
P0S91_22285: 2Fe-2S iron-sulfur cluster-binding protein [K02639]
P0S91_23045: cytochrome b6-f complex subunit PetL [K02642]
P0S91_23450: photosystem II protein Y [K02723]
psbC (P0S91_23500): photosystem II reaction center protein CP43 [K02705]
P0S91_23720: cytochrome b6 [K02635]
petD (P0S91_23725): cytochrome b6-f complex subunit IV [K02637]
P0S91_23860: photosystem I reaction center subunit XI [K02699]
P0S91_23865: Photosystem I reaction center subunit IX [K02697]
P0S91_23870: Photosystem I reaction center subunit III [K02694]
P0S91_23970: photosystem II reaction center protein K [K02712]

Compounds on the reference map, across all species:
H2O; ATP; NADPH; NADP+; Oxygen; ADP; Orthophosphate; Manganese; H+; Plastoquinone; Plastoquinol

Modules complete in this genome:
F-type ATPase, prokaryotes and chloroplasts (M00157)
Cytochrome b6f complex (M00162)
Photosystem II (M00161)

Related pathways:
Photosynthesis - antenna proteins; Carbon fixation by Calvin cycle
